Pathway: Novobiocin biosynthesis - Desulforamulus ferrireducens
KEGG pathway dfg00401
Organism: Desulforamulus ferrireducens (Prokaryotes > Bacteria > Clostridia > Desulforamulus)
Projected from a reference pathway through KEGG orthologs, so not all of it need apply to this organism.
Class: Metabolism > Biosynthesis of other secondary metabolites

## Reactions
  L-Tyrosine <=> 3-(4-Hydroxyphenyl)pyruvate. L-Tyrosine + 2-Oxoglutarate <=> 3-(4-Hydroxyphenyl)pyruvate + L-Glutamate (R00734, EC 2.6.1.1, 2.6.1.9). Catalysed by aspartate aminotransferase: B0537_08090; histidinol-phosphate aminotransferase: B0537_12215; aspartate aminotransferase: B0537_05490.
  Prephenate => 3-(4-Hydroxyphenyl)pyruvate. Prephenate + NAD+ <=> 3-(4-Hydroxyphenyl)pyruvate + CO2 + NADH + H+ (R01728, EC 1.3.1.12). Catalysed by prephenate dehydrogenase: B0537_05500.
